Organism: Roseicyclus elongatus DSM 19469. Proteins placed by automatic annotation (unreviewed entries).

Sub-pathway: alpha-ribazole from 5,6-dimethylbenzimidazole
Step 1 of 2: nicotinate-nucleotide--dimethylbenzimidazole phosphoribosyltransferase (EC 2.4.2.21). Genes: cobT (roselon_02148, W8RTJ4)
  5,6-dimethylbenzimidazole + nicotinate beta-D-ribonucleotide = alpha-ribazole 5'-phosphate + nicotinate + H(+) [RHEA:11196]

Pathway: alpha-ribazole biosynthesis (nucleoside biosynthesis) in Roseicyclus elongatus DSM 19469.
